WBP11: predicted functional interactions
Reactome functional interaction network. Organism: Homo sapiens.

- WBP11 has a predicted functional interaction (classifier score) with SFPQ (0.89), SRPK2 (0.89).